# Flagellar assembly - Flagellimonas rhodophyticola
KEGG pathway frh02040
Organism: Flagellimonas rhodophyticola (Prokaryotes > Bacteria > Bacteroidota > Flagellimonas)
Projected from a reference pathway through KEGG orthologs, so not all of it need apply to this organism.
Only part of this genome's gene assignments is listed here.
Class: Cellular Processes > Cell motility

## Genes
* rpoN (ACOKFG_06105): RNA polymerase sigma-54 factor [K03092]
